Lysine degradation in unclassified RF39 Mollicutes (metagenomic species pangenome msp_1370)
Subsystem of Gut microbiome atlas model msp_1370, a genome-scale metabolic model of unclassified RF39 Mollicutes (metagenomic species pangenome msp_1370). It holds 3 reactions.
The model file names no subsystems; reactions are grouped by the subsystem or pathway that their identifiers have in BiGG, VMH, KEGG or MetaCyc, so a group may be only a fragment of its pathway.

- L-Lysine + H+ => CO2 + Cadaverine in the cytosol. L-Lysine carboxy-lyase (EC 4.1.1.18), no gene assigned.
- H2O + NAD + 5-Oxopentanoate => NADH + 2 H+ + Glutarate in the cytosol. glutarate-semialdehyde:NAD+ oxidoreductase (EC 1.2.1.20), no gene assigned.
- H2O + NAD + 4-Trimethylammoniobutanal => NADH + 2 H+ + gamma-butyrobetaine in the cytosol. 4-Trimethylammoniobutanal:NAD+ 1-oxidoreductase (EC 1.2.1.3, 1.2.1.47), no gene assigned.